Pathway: Inositol phosphate metabolism - Kutzneria sp. CA-103260
KEGG pathway kut00562
Organism: Kutzneria sp. CA-103260 (Prokaryotes > Bacteria > Actinomycetota > Kutzneria)
Genes are placed on KEGG's reference pathway by orthology. The organism may not use every step.
Class: Metabolism > Carbohydrate metabolism

## Reactions
1D-myo-Inositol 3-phosphate => myo-Inositol. 1D-myo-Inositol 3-phosphate + H2O <=> myo-Inositol + Orthophosphate (R01187, EC 3.1.3.25). Catalysed by myo-inositol-1(or 4)-monophosphatase: JJ691_11070, suhB_1 (JJ691_47040), suhB_2 (JJ691_83110), suhB_4 (JJ691_97600).
1-Phosphatidyl-D-myo-inositol => Inositol 1-phosphate. 1-Phosphatidyl-D-myo-inositol + H2O <=> Inositol 1-phosphate + 1,2-Diacyl-sn-glycerol (R03332, EC 3.1.4.3). Catalysed by phospholipase C: plcC_1 (JJ691_10860), plcC_2 (JJ691_14240), plcC_3 (JJ691_33300), JJ691_35410, plcC_4 (JJ691_46570), plcC_5 (JJ691_49200), plcC_6 (JJ691_82830), vgb_3 (JJ691_97260).
Inositol 1-phosphate => myo-Inositol. Inositol 1-phosphate + H2O <=> myo-Inositol + Orthophosphate (R01185, EC 3.1.3.25). Catalysed by myo-inositol-1(or 4)-monophosphatase: JJ691_11070, suhB_1, suhB_2, suhB_4.
myo-Inositol <=> 2,4,6/3,5-Pentahydroxycyclohexanone. myo-Inositol + NAD+ <=> 2,4,6/3,5-Pentahydroxycyclohexanone + NADH + H+ (R01183, EC 1.1.1.18). Catalysed by myo-inositol 2-dehydrogenase / D-chiro-inositol 1-dehydrogenase: JJ691_80570.
2,4,6/3,5-Pentahydroxycyclohexanone <=> 3D-3,5/4-Trihydroxycyclohexane-1,2-dione. 2,4,6/3,5-Pentahydroxycyclohexanone <=> 3D-3,5/4-Trihydroxycyclohexane-1,2-dione + H2O (R02782, EC 4.2.1.44). Catalysed by inosose dehydratase: iolE (JJ691_80580).
3D-3,5/4-Trihydroxycyclohexane-1,2-dione => 5-Deoxy-D-glucuronate. 3D-3,5/4-Trihydroxycyclohexane-1,2-dione + H2O <=> 5-Deoxy-D-glucuronate (R08603, EC 3.7.1.22). Catalysed by 3D-(3,5/4)-trihydroxycyclohexane-1,2-dione acylhydrolase (decyclizing): iolD (JJ691_80650).
5-Deoxy-D-glucuronate <=> 2-Deoxy-5-keto-D-gluconic acid (R08503, EC 5.3.1.30). Catalysed by 5-deoxy-glucuronate isomerase: iolB (JJ691_80640).
2-Deoxy-5-keto-D-gluconic acid => 2-Deoxy-5-keto-D-gluconic acid 6-phosphate. 2-Deoxy-5-keto-D-gluconic acid + ATP <=> 2-Deoxy-5-keto-D-gluconic acid 6-phosphate + ADP (R05661, EC 2.7.1.92). Catalysed by 5-dehydro-2-deoxygluconokinase: iolC (JJ691_80620).
3-Oxopropanoate => Acetyl-CoA. 3-Oxopropanoate + CoA + NAD+ <=> Acetyl-CoA + CO2 + NADH + H+ (R00705, EC 1.2.1.18, 1.2.1.27). Catalysed by malonate-semialdehyde dehydrogenase (acetylating) / methylmalonate-semialdehyde dehydrogenase: mmsA_1 (JJ691_51570), mmsA_2 (JJ691_80550).
3-Oxopropanoate => Acetyl-CoA. 3-Oxopropanoate + CoA + NADP+ <=> Acetyl-CoA + CO2 + NADPH + H+ (R00706, EC 1.2.1.18). Catalysed by malonate-semialdehyde dehydrogenase (acetylating) / methylmalonate-semialdehyde dehydrogenase: mmsA_1, mmsA_2.
Glycerone phosphate => D-Glyceraldehyde 3-phosphate. D-Glyceraldehyde 3-phosphate <=> Glycerone phosphate (R01015, EC 5.3.1.1). Catalysed by triosephosphate isomerase (TIM): tpiA (JJ691_44690).
1D-myo-Inositol 3-phosphate => 1-Phosphatidyl-1D-myo-inositol 3-phosphate. 1D-myo-Inositol 3-phosphate + CDP-diacylglycerol <=> 1-Phosphatidyl-1D-myo-inositol 3-phosphate + CMP (R13328, EC 2.7.8.-). Catalysed by phosphatidylinositol phosphate synthase: pgsA_2 (JJ691_46280).
myo-Inositol 4-phosphate => myo-Inositol. myo-Inositol 4-phosphate + H2O <=> myo-Inositol + Orthophosphate (R01186, EC 3.1.3.25). Catalysed by myo-inositol-1(or 4)-monophosphatase: JJ691_11070, suhB_1, suhB_2, suhB_4.
D-Glucose 6-phosphate <=> 1D-myo-Inositol 3-phosphate (R07324, EC 5.5.1.4). Catalysed by myo-inositol-1-phosphate synthase: JJ691_78470.
1D-chiro-Inositol <=> 1-Keto-D-chiro-inositol. 1D-chiro-Inositol + NAD+ <=> 1-Keto-D-chiro-inositol + NADH + H+ (R09951, EC 1.1.1.369). Catalysed by myo-inositol 2-dehydrogenase / D-chiro-inositol 1-dehydrogenase: JJ691_80570.
